MapMan bin: RNA processing > messenger ribonucleoparticle (mRNP) export > TREX/THO mRNP trafficking complex > regulatory mRNA export factor (ZC11A)
Species: Citrus clementina
Database: MapMan bin assignment (PLAZA 5.0)
Identifier: 16.10.1.6
Parent bin: RNA processing > messenger ribonucleoparticle (mRNP) export > TREX/THO mRNP trafficking complex

Genes assigned to this bin (2):
- LOC18033524 (zinc finger CCCH domain-containing protein 17)
- LOC18055685 (zinc finger CCCH domain-containing protein 34)
